Phosphatidylglycerol biosynthesis in Phocicoccus schoeneichii

Class: Phospholipid metabolism. Proteins placed by automatic annotation (unreviewed entries).

Sub-pathway: phosphatidylglycerol from CDP-diacylglycerol
Step 1 of 2: CDP-diacylglycerol--glycerol-3-phosphate 1-phosphatidyltransferase (EC 2.7.8.5). Genes: pgsA (JEOSCH030_01030, A0A6V7RF02)
  a CDP-1,2-diacyl-sn-glycerol + sn-glycerol 3-phosphate = a 1,2-diacyl-sn-glycero-3-phospho-(1'-sn-glycero-3'-phosphate) + CMP + H(+) [RHEA:12593]
